Organism: Cenarchaeum symbiosum A. Proteins placed by automatic annotation (unreviewed entries).

Sub-pathway: AMP from IMP
Step 1 of 2: adenylosuccinate synthase (EC 6.3.4.4). Genes: purA (CENSYa_1463, A0RXL8)
  IMP + L-aspartate + GTP = N(6)-(1,2-dicarboxyethyl)-AMP + GDP + phosphate + 2 H(+) [RHEA:15753]
Step 2 of 2: adenylosuccinate lyase (EC 4.3.2.2). Genes: CENSYa_1069 (A0RWI2)
  (2S)-2-[5-amino-1-(5-phospho-beta-D-ribosyl)imidazole-4-carboxamido]succinate = 5-amino-1-(5-phospho-beta-D-ribosyl)imidazole-4-carboxamide + fumarate [RHEA:23920]
  N(6)-(1,2-dicarboxyethyl)-AMP = fumarate + AMP [RHEA:16853]

Pathway: AMP biosynthesis via de novo pathway (purine metabolism) in Cenarchaeum symbiosum A.
